Pathway: Vancomycin resistance - Caldicellulosiruptor morganii
KEGG pathway cmor01502
Organism: Caldicellulosiruptor morganii (Prokaryotes > Bacteria > other Bacillota > Caldicellulosiruptor)
Genes are placed on KEGG's reference pathway by orthology. The organism may not use every step.
Class: Human Diseases > Drug resistance: antimicrobial

## Genes
OTK00_000645: D-alanine--D-alanine ligase [K01921; EC 6.3.2.4]
alr (OTK00_000752): alanine racemase [K01775; EC 5.1.1.1]
OTK00_000597: UDP-N-acetylmuramoyl-tripeptide--D-alanyl-D-alanine ligase [K01929; EC 6.3.2.10]
mraY (OTK00_000598): phospho-N-acetylmuramoyl-pentapeptide-transferase [K01000; EC 2.7.8.13]
murG (OTK00_000601): undecaprenyldiphospho-muramoylpentapeptide beta-N-acetylglucosaminyltransferase [K02563; EC 2.4.1.227]
